# Drug metabolism - cytochrome P450 - Odocoileus virginianus (white-tailed deer)
KEGG pathway ovr00982
Organism: Odocoileus virginianus (white-tailed deer) (Eukaryotes > Animals > Mammals > Artiodactyla)
Genes are placed on KEGG's reference pathway by orthology. The organism may not use every step.
Class: Metabolism > Xenobiotics biodegradation and metabolism

Reactions
- Morphine (BAN) => Morphine-3-glucuronide. Morphine + UDP-glucuronate <=> Morphine-3-glucuronide + UDP (R08262, EC 2.4.1.17). Catalysed by glucuronosyltransferase: 110124514, 110124836, 110124838, 110129480, 110149699, 110150323.
- Morphine (BAN) => Morphine-6-glucuronide. Morphine + UDP-glucuronate <=> Morphine-6-glucuronide + UDP (R08263, EC 2.4.1.17). Catalysed by glucuronosyltransferase: 110124514, 110124836, 110124838, 110129480, 110149699, 110150323.
- Codeine (USP) => Codeine-6-glucuronide. UDP-glucuronate + Codeine <=> UDP + Codeine-6-glucuronide (R08261, EC 2.4.1.17). Catalysed by glucuronosyltransferase: 110124514, 110124836, 110124838, 110129480, 110149699, 110150323.
- Aldophosphamide => 4-Glutathionyl cyclophosphamide. Aldophosphamide + Glutathione <=> 4-Glutathionyl cyclophosphamide + H2O (R08280, EC 2.5.1.18). Catalysed by prostaglandin-H2 D-isomerase / glutathione transferase: HPGDS (110147754); glutathione S-transferase kappa 1: GSTK1 (110139583); glutathione S-transferase P: 110129404, GSTP1 (110133684).
- Aldophosphamide => Alcophosphamide. Aldophosphamide + NADH + H+ <=> Alcophosphamide + NAD+ (R08281, EC 1.1.1.1). Catalysed by S-(hydroxymethyl)glutathione dehydrogenase / alcohol dehydrogenase: ADH5 (110142460); alcohol dehydrogenase 1/7: 110144519; alcohol dehydrogenase 6: 110142457; alcohol dehydrogenase 4: ADH4 (110142458).
- Aldophosphamide => Carboxyphosphamide. Aldophosphamide + NAD+ + H2O <=> Carboxyphosphamide + NADH + H+ (R08282, EC 1.2.1.5). Catalysed by aldehyde dehydrogenase (NAD(P)+): 110129395, ALDH3B1 (110129407), ALDH3A1 (110138519).
- Aldophosphamide => Carboxyphosphamide. Aldophosphamide + NADP+ + H2O <=> Carboxyphosphamide + NADPH + H+ (R08283, EC 1.2.1.5). Catalysed by aldehyde dehydrogenase (NAD(P)+): 110129395, ALDH3B1, ALDH3A1.
- Lidocaine (JP19/USP/INN) => Monoethylglycinexylidide. Lidocaine <=> Monoethylglycinexylidide (R08293, EC 1.14.14.1). Catalysed by cytochrome P450 family 1 subfamily A2: CYP1A2 (110124903).
- Lidocaine (JP19/USP/INN) => 3-Hydroxylidocaine. Lidocaine + NADPH + Oxygen + H+ <=> 3-Hydroxylidocaine + NADP+ + H2O (R08294, EC 1.14.14.1). Catalysed by cytochrome P450 family 1 subfamily A2: CYP1A2.
- Felbamate (USPINN) => p-Hydroxyfelbamate. Felbamate + NADPH + H+ + Oxygen <=> p-Hydroxyfelbamate + NADP+ + H2O (R08303, EC 1.14.14.-). Catalysed by cytochrome P450 family 2 subfamily E1: CYP2E1 (110128951).
- Felbamate (USPINN) => 2-Hydroxyfelbamate. Felbamate + NADPH + H+ + Oxygen <=> 2-Hydroxyfelbamate + NADP+ + H2O (R08304, EC 1.14.14.-). Catalysed by cytochrome P450 family 2 subfamily E1: CYP2E1.
- 2-Phenyl-1,3-propanediol monocarbamate => 3-Carbamoyl-2-phenylpropionaldehyde. 2-Phenyl-1,3-propanediol monocarbamate + NAD+ <=> 3-Carbamoyl-2-phenylpropionaldehyde + NADH + H+ (R08306, EC 1.1.1.1). Catalysed by S-(hydroxymethyl)glutathione dehydrogenase / alcohol dehydrogenase: ADH5; alcohol dehydrogenase 1/7: 110144519; alcohol dehydrogenase 6: 110142457; alcohol dehydrogenase 4: ADH4.
- 3-Carbamoyl-2-phenylpropionaldehyde => 3-Carbamoyl-2-phenylpropionic acid. 3-Carbamoyl-2-phenylpropionaldehyde + NAD+ + H2O <=> 3-Carbamoyl-2-phenylpropionic acid + NADH + H+ (R08307, EC 1.2.1.5). Catalysed by aldehyde dehydrogenase (NAD(P)+): 110129395, ALDH3B1, ALDH3A1.
- 4-Hydroxy-5-phenyltetrahydro-1,3-oxazin-2-one => 5-Phenyl-1,3-oxazinane-2,4-dione. 4-Hydroxy-5-phenyltetrahydro-1,3-oxazin-2-one + NAD+ <=> 5-Phenyl-1,3-oxazinane-2,4-dione + NADH + H+ (R08310, EC 1.1.1.1). Catalysed by S-(hydroxymethyl)glutathione dehydrogenase / alcohol dehydrogenase: ADH5; alcohol dehydrogenase 1/7: 110144519; alcohol dehydrogenase 6: 110142457; alcohol dehydrogenase 4: ADH4.
- Didemethylcitalopram => Citalopram aldehyde. Didemethylcitalopram + H2O + Oxygen <=> Citalopram aldehyde + Ammonia + Hydrogen peroxide (R08348, EC 1.4.3.4). Catalysed by monoamine oxidase: MAOB (110128202), MAOA (110128203).
- Demethylcitalopram => Citalopram aldehyde. Demethylcitalopram + Oxygen + H2O <=> Citalopram aldehyde + Methylamine + Hydrogen peroxide (R08347, EC 1.4.3.4). Catalysed by monoamine oxidase: MAOB, MAOA.
- Citalopram (USP/INN) => Citalopram aldehyde. Citalopram + Oxygen + H2O <=> Citalopram aldehyde + Dimethylamine + Hydrogen peroxide (R08346, EC 1.4.3.4). Catalysed by monoamine oxidase: MAOB, MAOA.
